Organism: Novibacillus thermophilus SG-1, genome GCF_002005165.1 (Bacilli); 12 of 12 orthologous groups of one pathway present.

- ArgA, N-acetylglutamate synthase (COG1246; EC 2.3.1.1): B0W44_RS06605 (WP_077719367.1, 158 aa), B0W44_RS17030 (WP_077721068.1, 148 aa)
- ArgJ, Glutamate N-acetyltransferase (ornithine transacetylase) (COG1364; EC 2.3.1.1;EC 2.3.1.35): B0W44_RS16270 (WP_077720935.1, 420 aa)
- ArgB, N-acetylglutamate kinase (COG0548; EC 2.7.2.8): B0W44_RS16265 (WP_169835637.1, 282 aa)
- ArgC, N-acetyl-gamma-glutamylphosphate reductase (COG0002; EC 1.2.1.38): B0W44_RS16275 (WP_077720936.1, 344 aa)
- ArgD, Acetylornithine aminotransferase (COG0160; EC 2.6.1.11): B0W44_RS04075 (WP_077718894.1, 451 aa), B0W44_RS04325 (WP_077721253.1, 415 aa), B0W44_RS09650 (WP_077719857.1, 446 aa), B0W44_RS11530 (WP_077720165.1, 427 aa)
- ArgD, Acetylornithine aminotransferase (COG4992; EC 2.6.1.11;EC 2.6.1.17): B0W44_RS11645 (WP_077720181.1, 398 aa)
- ArgE, Acetylornithine deacetylase (COG0624; EC 3.5.1.16): B0W44_RS03300 (WP_077718763.1, 473 aa), B0W44_RS04080 (WP_149026924.1, 420 aa), B0W44_RS09695 (WP_237087457.1, 294 aa), B0W44_RS09705 (WP_077719863.1, 423 aa), B0W44_RS10740 (WP_077720031.1, 423 aa), B0W44_RS10945 (WP_257788074.1, 407 aa), B0W44_RS16620 (WP_077720999.1, 424 aa), B0W44_RS18545 (WP_228440935.1, 114 aa)
- CarA, Carbamoylphosphate synthase small subunit (COG0505; EC 6.3.5.5): B0W44_RS06805 (WP_077719404.1, 358 aa), B0W44_RS16255 (WP_228441281.1, 363 aa)
- CarB, Carbamoylphosphate synthase large subunit (COG0458; EC 6.3.5.5): B0W44_RS16250 (WP_077720932.1, 1078 aa)
- ArgF, Ornithine carbamoyltransferase (COG0078; EC 2.1.3.3): B0W44_RS16245 (WP_077720931.1, 318 aa)
- ArgG, Argininosuccinate synthase (COG0137; EC 6.3.4.5): B0W44_RS16240 (WP_077720930.1, 424 aa)
- ArgH, Argininosuccinate lyase (COG0165; EC 4.3.2.1): B0W44_RS16235 (WP_077720928.1, 467 aa)

Pathway or system: Arginine biosynthesis.
